FAD biosynthesis in Flavobacterium haoranii

Class: Cofactor biosynthesis. Proteins placed by automatic annotation (unreviewed entries).

Sub-pathway: FAD from FMN
Step 1 of 1: FAD synthase (EC 2.7.7.2); riboflavin kinase (EC 2.7.1.26). Genes: SAMN05444337_0673 (A0A1M6DKI9)
  FMN + ATP + H(+) = FAD + diphosphate [RHEA:17237]
  riboflavin + ATP = FMN + ADP + H(+) [RHEA:14357]
